Isopentenyl diphosphate biosynthesis via DXP pathway in Candidatus Fokinia solitaria

Class: Isoprenoid biosynthesis. Proteins placed by automatic annotation (unreviewed entries).

Sub-pathway: isopentenyl diphosphate from 1-deoxy-D-xylulose 5-phosphate
Step 1 of 6: 1-deoxy-D-xylulose-5-phosphate reductoisomerase (EC 1.1.1.267). Genes: dxr (Fsol_00156, A0A2U8BRP2)
  2-C-methyl-D-erythritol 4-phosphate + NADP(+) = 1-deoxy-D-xylulose 5-phosphate + NADPH + H(+) [RHEA:13717]
Step 3 of 6: 4-(cytidine 5'-diphospho)-2-C-methyl-D-erythritol kinase (EC 2.7.1.148). Genes: ispE (Fsol_00101, A0A2U8BRL5)
  4-CDP-2-C-methyl-D-erythritol + ATP = 4-CDP-2-C-methyl-D-erythritol 2-phosphate + ADP + H(+) [RHEA:18437]
Step 4 of 6: 2-C-methyl-D-erythritol 2,4-cyclodiphosphate synthase (EC 4.6.1.12). Genes: ispF (Fsol_00087, A0A2U8BRE2)
  4-CDP-2-C-methyl-D-erythritol 2-phosphate = 2-C-methyl-D-erythritol 2,4-cyclic diphosphate + CMP [RHEA:23864]
Step 5 of 6: (E)-4-hydroxy-3-methylbut-2-enyl-diphosphate synthase (flavodoxin) (EC 1.17.7.3). Genes: ispG (Fsol_00750, A0A2U8BT29)
  (2E)-4-hydroxy-3-methylbut-2-enyl diphosphate + oxidized [flavodoxin] + H2O + 2 H(+) = 2-C-methyl-D-erythritol 2,4-cyclic diphosphate + reduced [flavodoxin] [RHEA:43604]
Step 6 of 6: 4-hydroxy-3-methylbut-2-enyl diphosphate reductase (EC 1.17.7.4). Genes: ispH (Fsol_00119, A0A2U8BRH1)
  isopentenyl diphosphate + 2 oxidized [2Fe-2S]-[ferredoxin] + H2O = (2E)-4-hydroxy-3-methylbut-2-enyl diphosphate + 2 reduced [2Fe-2S]-[ferredoxin] + 2 H(+) [RHEA:24488]
  dimethylallyl diphosphate + 2 oxidized [2Fe-2S]-[ferredoxin] + H2O = (2E)-4-hydroxy-3-methylbut-2-enyl diphosphate + 2 reduced [2Fe-2S]-[ferredoxin] + 2 H(+) [RHEA:24825]
